UDP-N-acetyl-alpha-D-glucosamine biosynthesis in Motacilla alba

Class: Nucleotide-sugar biosynthesis. Proteins placed by automatic annotation (unreviewed entries).

Sub-pathway: N-acetyl-alpha-D-glucosamine 1-phosphate from alpha-D-glucosamine 6-phosphate (route I)
Step 1 of 2: glucosamine-phosphate N-acetyltransferase (EC 2.3.1.4). Genes: Gnpnat1 (MOTALB_R00998, A0A7K5BWM7)
  D-glucosamine 6-phosphate + acetyl-CoA = N-acetyl-D-glucosamine 6-phosphate + CoA + H(+) [RHEA:10292]
Step 2 of 2: phosphoacetylglucosamine mutase (EC 5.4.2.3). Genes: Pgm3 (MOTALB_R06837, A0A7K5BKY9)
  N-acetyl-alpha-D-glucosamine 1-phosphate = N-acetyl-D-glucosamine 6-phosphate [RHEA:23804]

Sub-pathway: alpha-D-glucosamine 6-phosphate from D-fructose 6-phosphate
Step 1 of 1: glutamine--fructose-6-phosphate transaminase (isomerizing) (EC 2.6.1.16). Genes: Gfpt1 (MOTALB_R03581, A0A7K5C558)
  D-fructose 6-phosphate + L-glutamine = D-glucosamine 6-phosphate + L-glutamate [RHEA:13237]
